Protein lipoylation via endogenous pathway in Thiosulfatimonas sediminis

Class: Protein modification. Proteins placed by automatic annotation (unreviewed entries).

Sub-pathway: protein N(6)-(lipoyl)lysine from octanoyl-[acyl-carrier-protein]
Step 1 of 2: lipoyl(octanoyl) transferase (EC 2.3.1.181). Genes: lipB (THMIRHAS_07590, A0A6F8PTG5)
  octanoyl-[ACP] + L-lysyl-[protein] = N(6)-octanoyl-L-lysyl-[protein] + holo-[ACP] + H(+) [RHEA:17665]
Step 2 of 2: lipoyl synthase (EC 2.8.1.8). Genes: lipA (THMIRHAS_07580, A0A6F8PTE0)
  [[Fe-S] cluster scaffold protein carrying a second [4Fe-4S](2+) cluster] + N(6)-octanoyl-L-lysyl-[protein] + 2 oxidized [2Fe-2S]-[ferredoxin] + 2 S-adenosyl-L-methionine + 4 H(+) = [[Fe-S] cluster scaffold protein] + N(6)-[(R)-dihydrolipoyl]-L-lysyl-[protein] + 4 Fe(3+) + 2 hydrogen sulfide + 2 5'-deoxyadenosine + 2 L-methionine + 2 reduced [2Fe-2S]-[ferredoxin] [RHEA:16585]
